Organism: Olea europaea
Source: MapMan bin assignment (PLAZA 5.0)

Genes assigned to this bin (9):
Oeu000277.1, Oeu008350.1, Oeu012323.1, Oeu032291.1, Oeu038483.1, Oeu045001.1, Oeu048323.1, Oeu048326.1, Oeu055909.1

MapMan bin: Carbohydrate metabolism > sucrose metabolism > degradation > sucrose synthase
Identifier: 3.1.4.2
Parent bin: Carbohydrate metabolism > sucrose metabolism > degradation
